L-serine biosynthesis in Helicobacter heilmannii

Class: Amino-acid biosynthesis. Proteins placed by automatic annotation (unreviewed entries).

Sub-pathway: L-serine from 3-phospho-D-glycerate
Step 1 of 3: phosphoglycerate dehydrogenase (EC 1.1.1.95); 2-oxoglutarate reductase (EC 1.1.1.399). Genes: HHE01_14870 (A0A0K2Y3W2)
  (2R)-3-phosphoglycerate + NAD(+) = 3-phosphooxypyruvate + NADH + H(+) [RHEA:12641]
  (R)-2-hydroxyglutarate + NAD(+) = 2-oxoglutarate + NADH + H(+) [RHEA:49612]
Step 3 of 3: phosphoserine phosphatase (EC 3.1.3.3). Genes: HHE01_01970 (A0A0K2YBX7)
  O-phospho-L-serine + H2O = L-serine + phosphate [RHEA:21208]
  O-phospho-D-serine + H2O = D-serine + phosphate [RHEA:24873]
